Organism: Chlorobium limicola. Proteins placed by automatic annotation (unreviewed entries).

Sub-pathway: thiamine diphosphate from thiamine phosphate
Step 1 of 1: thiamine-phosphate kinase (EC 2.7.4.16). Genes: thiL (ASB62_04775, A0A101JND4)
  thiamine phosphate + ATP = thiamine diphosphate + ADP [RHEA:15913]

Not placed at a step:
Member: phosphomethylpyrimidine synthase (EC 4.1.99.17). Genes: thiC (ASB62_03140, A0A101JQJ9)
  5-amino-1-(5-phospho-beta-D-ribosyl)imidazole + S-adenosyl-L-methionine = 4-amino-2-methyl-5-(phosphooxymethyl)pyrimidine + CO + 5'-deoxyadenosine + formate + L-methionine + 3 H(+) [RHEA:24840]
Member: thiazole synthase (EC 2.8.1.10). Genes: thiG (ASB62_00210, A0A101JV35)
  [ThiS sulfur-carrier protein]-C-terminal-Gly-aminoethanethioate + 2-iminoacetate + 1-deoxy-D-xylulose 5-phosphate = [ThiS sulfur-carrier protein]-C-terminal Gly-Gly + 2-[(2R,5Z)-2-carboxy-4-methylthiazol-5(2H)-ylidene]ethyl phosphate + 2 H2O + H(+) [RHEA:26297]

Pathway: thiamine diphosphate biosynthesis (cofactor biosynthesis) in Chlorobium limicola.
